# RNA processing > messenger ribonucleoprotein particle (mRNP) > mRNP export > TREX/THO mRNP trafficking complex > THO subcomplex > THOC3/Tex1 component

Organism: Galdieria sulphuraria
Source: MapMan bin assignment (Mercator4 X4, Ensembl Plants 39)

Genes assigned to this bin (1):
- Gasu_08670 (transducin family protein / WD-40 repeat family protein)

Identifier: 16.9.1.1.1.3
Parent bin: RNA processing > messenger ribonucleoprotein particle (mRNP) > mRNP export > TREX/THO mRNP trafficking complex > THO subcomplex
